Glycolysis / Gluconeogenesis in Thermococcus sibiricus (strain MM 739 / DSM 12597)
Subsystem of Path2Models BMID000000141148, a genome-scale metabolic model of Thermococcus sibiricus (strain MM 739 / DSM 12597). It holds 36 reactions and 79 genes.
The model assigns no subsystems; reactions are grouped by the KEGG pathway of their KEGG reaction, so a group may be only a fragment of its pathway. Arrows are two-way because the pipeline did not curate directions.

1. D-fructose-1,6-bisphosphate D-glyceraldehyde-3-phosphate-lyase (glycerone-phosphate-forming) (MNXR2184_i), EC 4.1.2.13
   D-fructofuranose 1,6-bisphosphate(4-) ⇌ D-glyceraldehyde 3-phosphate + glycerone phosphate  (intracellular)
   Genes: fba [TSIB_0230] or fbp [TSIB_1687] or MetaCyc_GHMS_225_MONOMER or MetaCyc_GHMS_236_MONOMER

2. D-glyceraldehyde-3-phosphate aldose-ketose-isomerase (MNXR5115_i), EC 5.3.1.1
   glycerone phosphate ⇌ D-glyceraldehyde 3-phosphate  (intracellular)
   Genes: tpiA [TSIB_1685] or MetaCyc_GHMS_1728_MONOMER

3. D-glyceraldehyde-3-phosphate:NAD+ oxidoreductase (phosphorylating) (MNXR2549_i), EC 1.2.1.12, 1.2.1.13, 1.2.1.59
   H(+) + NADH(2-) + 3-phosphonato-D-glyceroyl phosphate(4-) ⇌ D-glyceraldehyde 3-phosphate + NAD(+) + phosphate  (intracellular)
   Genes: TSIB_RS04630 [TSIB_0949]

4. D-glyceraldehyde-3-phosphate:NADP+ oxidoreductase (phosphorylating) (MNXR2550_i), EC 1.2.1.13, 1.2.1.59
   H(+) + 3-phosphonato-D-glyceroyl phosphate(4-) + NADPH ⇌ NADP(+) + D-glyceraldehyde 3-phosphate + phosphate  (intracellular)
   Genes: TSIB_RS04630 [TSIB_0949] or MetaCyc_GHMS_976_MONOMER

5. D-glyceraldehyde-3-phosphate:ferredoxin oxidoreductase (MNXR8399_i), EC 1.2.7.5, 1.2.7.6
   2 H(+) + 3-phospho-D-glycerate + 2 reduced ferredoxin ⇌ 2 oxidized ferredoxin + H2O + D-glyceraldehyde 3-phosphate  (intracellular)
   Genes: gor [TSIB_1686] or for [TSIB_0476] or TSIB_RS04905 [TSIB_1009] or TSIB_RS05510 [TSIB_1133] or TSIB_RS07885 [TSIB_1619] or gapN [TSIB_1868] or MetaCyc_GHMS_1729_MONOMER

6. D-glyceraldehyde 3-phosphate:NADP+ oxidoreductase (MNXR6972_i), EC 1.2.1.9
   H2O + NADP(+) + D-glyceraldehyde 3-phosphate ⇌ 2 H(+) + 3-phospho-D-glycerate + NADPH  (intracellular)
   Genes: gapN [TSIB_1868] or for [TSIB_0476] or TSIB_RS04905 [TSIB_1009] or TSIB_RS05510 [TSIB_1133] or TSIB_RS07885 [TSIB_1619] or gor [TSIB_1686] or MetaCyc_GHMS_1913_MONOMER

7. 2-Phospho-D-glycerate 2,3-phosphomutase (MNXR4195_i), EC 5.4.2.1, 5.4.2.4
   3-phospho-D-glycerate ⇌ 2-phospho-D-glycerate  (intracellular)
   Genes: TSIB_RS07690 [TSIB_1580] or MetaCyc_GHMS_1622_MONOMER

8. 2-phospho-D-glycerate hydro-lyase (phosphoenolpyruvate-forming) (MNXR1898_i), EC 4.2.1.11
   H2O + phosphoenolpyruvate ⇌ 2-phospho-D-glycerate  (intracellular)
   Genes: TSIB_RS01705 [TSIB_0348] or eno [TSIB_0792] or MetaCyc_GHMS_357_MONOMER or MetaCyc_GHMS_815_MONOMER

9. ATP:3-phospho-D-glycerate 1-phosphotransferase (MNXR4189_i), EC 2.7.2.3
   3-phosphonato-D-glyceroyl phosphate(4-) + ADP ⇌ 3-phospho-D-glycerate + ATP  (intracellular)
   Genes: TSIB_RS01045 [TSIB_0215] or MetaCyc_GHMS_220_MONOMER

10. pyruvate:ferredoxin 2-oxidoreductase (CoA-acetylating) (MNXR56605_i), EC 1.2.7.-, 1.2.7.1
   H(+) + CO(2) + reduced ferredoxin + acetyl-CoA(4-) ⇌ CoA + oxidized ferredoxin + pyruvate  (intracellular)
   Genes: porB [TSIB_1378] or porA [TSIB_1379] or porD [TSIB_1380] or TSIB_RS06705 [TSIB_1381] or porA [TSIB_1382] or TSIB_RS06720 [TSIB_1384] or hypD [TSIB_0631] or TSIB_RS07980 [TSIB_1638] or TSIB_RS07985 [TSIB_1639] or TSIB_RS07995 [TSIB_1641] or TSIB_RS08020 [TSIB_1646] or TSIB_RS08025 [TSIB_1647] or MetaCyc_GHMS_1413_MONOMER or MetaCyc_GHMS_1414_MONOMER or MetaCyc_GHMS_1415_MONOMER or MetaCyc_GHMS_1417_MONOMER or MetaCyc_GHMS_1418_MONOMER or MetaCyc_GHMS_1419_MONOMER

11. pyruvate:thiamin diphosphate acetaldehydetransferase (decarboxylating) (MNXR59103_i), EC 1.2.4.1, 2.2.1.6, 4.1.1.1
   H(+) + H(+) + pyruvate + Thiamine diphosphate ⇌ CO(2) + 2-Hydroxyethyl-ThPP  (intracellular)
   Genes: TSIB_RS07980 [TSIB_1638] or TSIB_RS07985 [TSIB_1639] or TSIB_RS08020 [TSIB_1646] or TSIB_RS08025 [TSIB_1647] or TSIB_RS07995 [TSIB_1641] or porB [TSIB_1378] or porA [TSIB_1379] or porD [TSIB_1380] or TSIB_RS06705 [TSIB_1381] or porA [TSIB_1382] or TSIB_RS06720 [TSIB_1384] or MetaCyc_GHMS_1681_MONOMER or MetaCyc_GHMS_1682_MONOMER or MetaCyc_GHMS_1689_MONOMER or MetaCyc_GHMS_1690_MONOMER

12. R03270 (MNXR59470_i), EC 1.2.4.1
   H(+) + [Dihydrolipoyllysine-residue acetyltransferase] S-acetyldihydrolipoyllysine + Thiamine diphosphate ⇌ 2-Hydroxyethyl-ThPP + Enzyme N6-(lipoyl)lysine  (intracellular)
   Genes: TSIB_RS07980 [TSIB_1638] or TSIB_RS07985 [TSIB_1639] or TSIB_RS08020 [TSIB_1646] or TSIB_RS08025 [TSIB_1647] or TSIB_RS07995 [TSIB_1641] or porB [TSIB_1378] or porA [TSIB_1379] or porD [TSIB_1380] or TSIB_RS06705 [TSIB_1381] or porA [TSIB_1382] or TSIB_RS06720 [TSIB_1384]

13. enzyme N6-(dihydrolipoyl)lysine:NAD+ oxidoreductase (MNXR60456_i), EC 1.8.1.4
   H(+) + NADH(2-) + Enzyme N6-(lipoyl)lysine ⇌ dihydrolipoylprotein + NAD(+)  (intracellular)
   Genes: TSIB_RS07125 [TSIB_1466] or TSIB_RS07130 [TSIB_1467] or TSIB_RS07135 [TSIB_1468] or TSIB_RS07140 [TSIB_1469] or TSIB_RS07145 [TSIB_1470] or TSIB_RS07150 [TSIB_1471] or TSIB_RS07155 [TSIB_1472] or TSIB_RS09250 [TSIB_1901] or TSIB_RS09255 [TSIB_1902] or TSIB_RS07980 [TSIB_1638] or TSIB_RS07985 [TSIB_1639] or TSIB_RS07995 [TSIB_1641] or TSIB_RS08020 [TSIB_1646] or TSIB_RS08025 [TSIB_1647] or porB [TSIB_1378] or porA [TSIB_1379] or porD [TSIB_1380] or TSIB_RS06705 [TSIB_1381] or porA [TSIB_1382] or TSIB_RS06720 [TSIB_1384]

14. acetyl-CoA:enzyme N6-(dihydrolipoyl)lysine S-acetyltransferase (MNXR15075_i), EC 2.3.1.12
   dihydrolipoylprotein + acetyl-CoA(4-) ⇌ CoA + [Dihydrolipoyllysine-residue acetyltransferase] S-acetyldihydrolipoyllysine  (intracellular)
   Genes: TSIB_RS07995 [TSIB_1641] or TSIB_RS07980 [TSIB_1638] or TSIB_RS07985 [TSIB_1639] or TSIB_RS08020 [TSIB_1646] or TSIB_RS08025 [TSIB_1647] or porB [TSIB_1378] or porA [TSIB_1379] or porD [TSIB_1380] or TSIB_RS06705 [TSIB_1381] or porA [TSIB_1382] or TSIB_RS06720 [TSIB_1384]

15. ethanol:NAD+ oxidoreductase (MNXR648_i), EC 1.1.1.1, 1.1.1.6, 1.1.1.71, 1.1.1.78
   H(+) + NADH(2-) + acetaldehyde ⇌ ethanol + NAD(+)  (intracellular)
   Genes: MetaCyc_GHMS_1493_MONOMER

16. GTP:oxaloacetate carboxy-lyase (adding GTP;phosphoenolpyruvate-forming) (MNXR55831_i), EC 4.1.1.32
   H(+) + oxaloacetate + GTP ⇌ CO(2) + GDP(2-) + phosphoenolpyruvate  (intracellular)
   Genes: TSIB_RS00745 [TSIB_0151] or ppcA [TSIB_0872] or MetaCyc_GHMS_156_MONOMER

17. ITP:oxaloacetate carboxy-lyase (adding ITP; phosphoenolpyruvate-forming) (MNXR57656_i), EC 4.1.1.32, 4.1.1.49
   H(+) + CO(2) + phosphoenolpyruvate + IDP ⇌ ITP(3-) + oxaloacetate  (intracellular)
   Genes: TSIB_RS00745 [TSIB_0151] or ppcA [TSIB_0872]

18. ATP:oxaloacetate carboxy-lyase (transphosphorylating;phosphoenolpyruvate-forming) (MNXR4383_i), EC 4.1.1.49
   CO(2) + ADP + phosphoenolpyruvate ⇌ ATP + oxaloacetate  (intracellular)
   Genes: TSIB_RS00745 [TSIB_0151] or ppcA [TSIB_0872] or MetaCyc_GHMS_156_MONOMER

19. ATP:pyruvate 2-O-phosphotransferase (MNXR4545_i), EC 2.7.1.40
   pyruvate + ATP ⇌ H(+) + ADP + phosphoenolpyruvate  (intracellular)
   Genes: pyk [TSIB_0471] or ndk [TSIB_0535] or ppsA [TSIB_0271] or TSIB_RS07905 [TSIB_1623] or TSIB_RS07965 [TSIB_1635] or MetaCyc_GHMS_491_MONOMER

20. D-Fructose-1,6-bisphosphate 1-phosphohydrolase (MNXR39683_i), EC 3.1.3.11
   H2O + D-fructofuranose 1,6-bisphosphate(4-) ⇌ beta-D-fructofuranose 6-phosphate(2-) + phosphate  (intracellular)
   Genes: fbp [TSIB_1687] or TSIB_RS01230 [TSIB_0252] or pfkC [TSIB_1220] or MetaCyc_GHMS_746_MONOMER or MetaCyc_GHMS_1730_MONOMER

21. alpha-D-Glucose 6-phosphate ketol-isomerase (MNXR35757_i), EC 5.3.1.9
   beta-D-fructofuranose 6-phosphate(2-) ⇌ alpha-D-glucose 6-phosphate(2-)  (intracellular)
   Genes: pgiA [TSIB_0813] or MetaCyc_GHMS_837_MONOMER

22. alpha-D-Glucose 1-phosphate 1,6-phosphomutase (MNXR34277_i), EC 5.4.2.10, 5.4.2.2, 5.4.2.5, 5.4.2.6, 5.4.2.8
   alpha-D-glucose 6-phosphate(2-) ⇌ alpha-D-glucose 1-phosphate(2-)  (intracellular)
   Genes: glmM [TSIB_0248] or MetaCyc_GHMS_254_MONOMER

23. alpha-D-Glucose 6-phosphate ketol-isomerase (MNXR6501_i), EC 5.1.3.15, 5.3.1.9
   alpha-D-glucose 6-phosphate(2-) ⇌ beta-D-glucose 6-phosphate(2-)  (intracellular)
   Genes: pgiA [TSIB_0813]

24. D-glucose-6-phosphate aldose-ketose-isomerase (MNXR31472_i), EC 5.3.1.9
   beta-D-fructofuranose 6-phosphate(2-) ⇌ beta-D-glucose 6-phosphate(2-)  (intracellular)
   Genes: pgiA [TSIB_0813] or MetaCyc_GHMS_837_MONOMER

25. ADP:D-glucose 6-phosphotransferase (MNXR18585_i), EC 2.7.1.147
   H(+) + AMP + beta-D-glucose 6-phosphate(2-) ⇌ beta-D-glucose + ADP  (intracellular)
   Genes: TSIB_RS01230 [TSIB_0252] or pfkC [TSIB_1220] or MetaCyc_GHMS_258_MONOMER

26. ATP:beta-D-glucose 6-phosphotransferase (MNXR5673_i), EC 2.7.1.1, 2.7.1.2
   H(+) + beta-D-glucose 6-phosphate(2-) + ADP ⇌ beta-D-glucose + ATP  (intracellular)
   Genes: TSIB_RS01230 [TSIB_0252] or pfkC [TSIB_1220]

27. Polyphosphate:D-glucose 6-phosphotransferase (MNXR14975_i), EC 2.7.1.63
   beta-D-glucose + an oligophosphate ⇌ an oligophosphate + beta-D-glucose 6-phosphate(2-)  (intracellular)
   Genes: TSIB_RS01230 [TSIB_0252] or pfkC [TSIB_1220]

28. Polyphosphate:D-glucose 6-phosphotransferase (MNXR14977_i), EC 2.7.1.63
   an oligophosphate + alpha-D-glucose ⇌ an oligophosphate + alpha-D-glucose 6-phosphate(2-)  (intracellular)
   Genes: TSIB_RS01230 [TSIB_0252] or pfkC [TSIB_1220]

29. ADP:D-glucose 6-phosphotransferase (MNXR18584_i), EC 2.7.1.147
   H(+) + AMP + alpha-D-glucose 6-phosphate(2-) ⇌ ADP + alpha-D-glucose  (intracellular)
   Genes: TSIB_RS01230 [TSIB_0252] or pfkC [TSIB_1220]

30. ATP:alpha-D-glucose 6-phosphotransferase (MNXR14890_i), EC 2.7.1.1, 2.7.1.2
   H(+) + alpha-D-glucose 6-phosphate(2-) + ADP ⇌ ATP + alpha-D-glucose  (intracellular)
   Genes: TSIB_RS01230 [TSIB_0252] or pfkC [TSIB_1220]

31. alpha-D-Glucose 6-phosphate phosphohydrolase (MNXR14892_i), EC 3.1.3.9
   H2O + alpha-D-glucose 6-phosphate(2-) ⇌ phosphate + alpha-D-glucose  (intracellular)
   Genes: TSIB_RS01230 [TSIB_0252] or pfkC [TSIB_1220]

32. D-glucose 1-epimerase (MNXR6549_i), EC 5.1.3.3
   beta-D-glucose ⇌ alpha-D-glucose  (intracellular)

33. ADP:D-fructose-6-phosphate 1-phosphotransferase (MNXR39702_i), EC 2.7.1.146
   H(+) + AMP + D-fructofuranose 1,6-bisphosphate(4-) ⇌ ADP + beta-D-fructofuranose 6-phosphate(2-)  (intracellular)
   Genes: TSIB_RS01230 [TSIB_0252] or pfkC [TSIB_1220] or fbp [TSIB_1687] or MetaCyc_GHMS_1251_MONOMER

34. ATP:D-fructose-6-phosphate 1-phosphotransferase (MNXR39694_i), EC 2.7.1.11
   H(+) + D-fructofuranose 1,6-bisphosphate(4-) + ADP ⇌ ATP + beta-D-fructofuranose 6-phosphate(2-)  (intracellular)
   Genes: TSIB_RS01230 [TSIB_0252] or pfkC [TSIB_1220] or fbp [TSIB_1687]

35. Acetate:CoA ligase (ADP-forming) (MNXR9724_i), EC 6.2.1.13
   CoA + acetate + ATP ⇌ acetyl-CoA(4-) + ADP + phosphate  (intracellular)
   Genes: acs [TSIB_0529] or TSIB_RS05355 [TSIB_1099] or MetaCyc_GHMS_550_MONOMER or MetaCyc_GHMS_1130_MONOMER or MetaCyc_GHMS_1881_MONOMER

36. Acetate:CoA ligase (AMP-forming) (MNXR453_i), EC 6.2.1.1
   diphosphate(3-) + AMP + acetyl-CoA(4-) ⇌ CoA + acetate + ATP  (intracellular)
   Genes: acs [TSIB_0529] or TSIB_RS05355 [TSIB_1099]